RNA processing > pre-mRNA splicing > spliceosome assembly and disassembly > Intron-Lariat Spliceosome (ILS) complex > component STIPL
Sequoiadendron giganteum, MapMan bin assignment (PLAZA 5.0)

Identifier: 16.2.7.3.2
Parent bin: RNA processing > pre-mRNA splicing > spliceosome assembly and disassembly > Intron-Lariat Spliceosome (ILS) complex

Genes assigned to this bin (1):
- SEGI_23967
